Tricarboxylic acid cycle in Nocardiopsis dassonvillei subsp. dassonvillei DSM 43111

Class: Carbohydrate metabolism. Proteins placed by automatic annotation (unreviewed entries).

Sub-pathway: (S)-malate from fumarate
Step 1 of 1: fumarate hydratase (EC 4.2.1.2). Genes: fumC (Ndas_0107, D7B704)
  (S)-malate = fumarate + H2O [RHEA:12460]

Sub-pathway: isocitrate from oxaloacetate
Step 1 of 2: citrate synthase (unknown stereospecificity) (EC 2.3.3.16); citrate (Si)-synthase (EC 2.3.3.1). Genes: Ndas_4410 (D7AX29)
  oxaloacetate + acetyl-CoA + H2O = citrate + CoA + H(+) [RHEA:16845]
Step 2 of 2: aconitate hydratase (EC 4.2.1.3). Genes: Ndas_2866 (D7B0P2)
  citrate = D-threo-isocitrate [RHEA:10336]

Sub-pathway: succinyl-CoA from 2-oxoglutarate (dehydrogenase route)
Step 1 of 1: dihydrolipoyllysine-residue succinyltransferase (EC 2.3.1.61); oxoglutarate dehydrogenase (succinyl-transferring) (EC 1.2.4.2). Genes: Ndas_3681 (D7B558)
  N(6)-[(R)-dihydrolipoyl]-L-lysyl-[protein] + succinyl-CoA = N(6)-[(R)-S(8)-succinyldihydrolipoyl]-L-lysyl-[protein] + CoA [RHEA:15213]
  N(6)-[(R)-lipoyl]-L-lysyl-[protein] + 2-oxoglutarate + H(+) = N(6)-[(R)-S(8)-succinyldihydrolipoyl]-L-lysyl-[protein] + CO2 [RHEA:12188]

Sub-pathway: succinate from succinyl-CoA (ligase route)
Step 1 of 1: succinate--CoA ligase (ADP-forming) (EC 6.2.1.5); succinate--CoA ligase (GDP-forming) (EC 6.2.1.4). Genes: sucD (Ndas_4116, D7AUW1), sucC (Ndas_4117, D7AUW2), sucC (Ndas_0060, D7B6V8), sucD (Ndas_0061, D7B6V9)
  succinate + ATP + CoA = succinyl-CoA + ADP + phosphate [RHEA:17661]
  GTP + succinate + CoA = succinyl-CoA + GDP + phosphate [RHEA:22120]

Not placed at a step:
Other members. Genes: Ndas_0999 (D7B0N6), Ndas_1832 (D7B5J3)
